EMBL GEMs Desulfovibrio putealis DSM 16056: Murein Recycling
Organism: Desulfovibrio putealis DSM 16056
12 reactions and 15 genes.
The model file names no subsystems; reactions are grouped by the subsystem or pathway that their identifiers have in BiGG, VMH, KEGG or MetaCyc, so a group may be only a fragment of its pathway.

1. D-alanine-D-alanine dipeptidase, EC 3.4.13.22
   D-Alanyl-D-alanine + H2O → 2 D-Alanine  (cytosol)
   Genes: WP_027190503.1

2. Murein D,D-endopeptidase (murein4px4px4p) (periplasm)
   H2O + Three disacharide linked murein units (tetrapeptide crosslinked tetrapeptide (A2pm->D-ala) & tetrapeptide corsslinked tetrapeptide (A2pm->D-ala)) (middle of chain) → Three disacharide linked murein units (tetrapeptide crosslinked tetrapeptide (A2pm->D-ala), one uncrosslinked tetrapaptide) (middle of chain)  (periplasm)

3. Murein lytic transglycosylase (murein4px4p4p) (periplasm)
   Three disacharide linked murein units (tetrapeptide crosslinked tetrapeptide (A2pm->D-ala), one uncrosslinked tetrapaptide) (middle of chain) → N-Acetyl-D-glucosamine(anhydrous)N-Acetylmuramyl-tetrapeptide + Two disacharide linked murein units, tetrapeptide corsslinked tetrapeptide (A2pm->D-ala) (middle of chain)  (periplasm)
   Genes: WP_043644725.1 or WP_043646486.1 or WP_051271314.1 or WP_051271518.1 or WP_051272675.1

4. N-Acetyl-D-glucosamine(anhydrous)N-Acetylmuramyl-tetrapeptide amidase (periplasm)
   N-Acetyl-D-glucosamine(anhydrous)N-Acetylmuramyl-tetrapeptide + H2O → L-alanine-D-glutamate-meso-2,6-diaminoheptanedioate-D-alanine + N-Acetyl-D-glucosamine(anhydrous)N-Acetylmuramic acid  (periplasm)
   Genes: WP_051271293.1

5. Tetrapeptide L,D-carboxypeptidase (periplasm)
   L-alanine-D-glutamate-meso-2,6-diaminoheptanedioate-D-alanine + H2O → L-alanine-D-glutamate-meso-2,6-diaminoheptanedioate + D-Alanine  (periplasm)

6. Murein D,D-endopeptidase (murein4px4p) (periplasm)
   H2O + Two disacharide linked murein units, tetrapeptide corsslinked tetrapeptide (A2pm->D-ala) (middle of chain) → Two linked disacharide tetrapeptide murein units (uncrosslinked, middle of chain)  (periplasm)

7. Murein lytic transglycosylase (murein4p4p) (periplasm)
   Two linked disacharide tetrapeptide murein units (uncrosslinked, middle of chain) → 2 N-Acetyl-D-glucosamine(anhydrous)N-Acetylmuramyl-tetrapeptide  (periplasm)
   Genes: WP_043644725.1 or WP_043646486.1 or WP_051271314.1 or WP_051271518.1 or WP_051272675.1

8. Murein L,D-endopeptidase (murein3px3p) (periplasm)
   H2O + Two disacharide linked murein units, tripeptide crosslinked tripeptide (A2pm->A2pm) (middle of chain) → Two linked disacharide tripeptide murein units (uncrosslinked, middle of chain)  (periplasm)
   Genes: WP_027190910.1 or WP_027191533.1 or WP_027192213.1 or WP_043643864.1 or WP_051271385.1 or WP_051271494.1 or WP_051272359.1 or WP_051272395.1

9. Murein lytic transglycosylase (murein3p3p) (periplasm)
   Two linked disacharide tripeptide murein units (uncrosslinked, middle of chain) → 2 N-Acetyl-D-glucosamine(anhydrous)N-Acetylmuramyl-tripeptide  (periplasm)
   Genes: WP_043644725.1 or WP_043646486.1 or WP_051271314.1 or WP_051271518.1 or WP_051272675.1

10. N-Acetyl-D-glucosamine(anhydrous)N-Acetylmuramyl-tripeptide amidase (periplasm)
   N-Acetyl-D-glucosamine(anhydrous)N-Acetylmuramyl-tripeptide + H2O → L-alanine-D-glutamate-meso-2,6-diaminoheptanedioate + N-Acetyl-D-glucosamine(anhydrous)N-Acetylmuramic acid  (periplasm)
   Genes: WP_051271293.1

11. Murein L,D-endopeptidase (murein5px3p) (periplasm)
   H2O + Two disacharide linked murein units, pentapeptide corsslinked tripeptide (A2pm->A2pm) (middle of chain) → Two linked disacharide pentapeptide and tripeptide murein units (uncrosslinked, middle of chain)  (periplasm)
   Genes: WP_027190910.1 or WP_027191533.1 or WP_027192213.1 or WP_043643864.1 or WP_051271385.1 or WP_051271494.1 or WP_051272359.1 or WP_051272395.1

12. Murein lytic transglycosylase (murein4p3p) (periplasm)
   Two linked disacharide tetrapeptide and tripeptide murein units (uncrosslinked, middle of chain) → N-Acetyl-D-glucosamine(anhydrous)N-Acetylmuramyl-tripeptide + N-Acetyl-D-glucosamine(anhydrous)N-Acetylmuramyl-tetrapeptide  (periplasm)
   Genes: WP_043644725.1 or WP_043646486.1 or WP_051271314.1 or WP_051271518.1 or WP_051272675.1

Genes: WP_051271293.1, WP_027190503.1, WP_027190910.1, WP_027191533.1, WP_027192213.1, WP_043643864.1, WP_051271385.1, WP_051271494.1, WP_051272359.1, WP_051272395.1, WP_043644725.1, WP_043646486.1, WP_051271314.1, WP_051271518.1, WP_051272675.1